Glycolysis in Niveispirillum cyanobacteriorum TH16

Genome GCF_002868735.1 (Alphaproteobacteria); 11 of 18 orthologous groups present.

- Glk, Glucokinase (COG0837; EC 2.7.1.2): C0V82_RS24945 (WP_102115095.1, 323 aa)
- Pgi, Glucose-6-phosphate isomerase (COG0166; EC 5.3.1.9): C0V82_RS05065 (WP_102111389.1, 547 aa)
- PfkA, 6-phosphofructokinase, ATP- or PPi-dependent (COG0205; EC 2.7.1.11;EC 2.7.1.90): C0V82_RS02400 (WP_102110970.1, 361 aa)
- RbsK, 6-phosphofructokinase, ribokinase family (COG0524; EC 2.7.1.11): C0V82_RS11240 (WP_245924068.1, 328 aa), C0V82_RS17545 (WP_102113752.1, 641 aa), C0V82_RS23520 (WP_102114856.1, 304 aa), C0V82_RS23995 (WP_102114933.1, 339 aa)
- FbaB, Fructose bisphosphate aldolase, class IA (COG1830; EC 4.1.2.13): C0V82_RS01855 (WP_102110879.1, 309 aa)
- TpiA, Triosephosphate isomerase (COG0149; EC 5.3.1.1): C0V82_RS02605 (WP_102111003.1, 251 aa), C0V82_RS17505 (WP_245924270.1, 239 aa)
- GapA, Glyceraldehyde-3-phosphate dehydrogenase (COG0057; EC 1.2.1.12): C0V82_RS02545 (WP_054169667.1, 336 aa)
- Pgk, 3-phosphoglycerate kinase (COG0126; EC 2.7.2.3): C0V82_RS17685 (WP_102113775.1, 398 aa)
- GpmA, Phosphoglycerate mutase, BPG-dependent (COG0588; EC 5.4.2.11): C0V82_RS07025 (WP_102113299.1, 229 aa)
- Eno, Enolase (COG0148; EC 4.2.1.11): C0V82_RS02630 (WP_102111008.1, 426 aa)
- PykF, Pyruvate kinase (COG0469; EC 2.7.1.40): C0V82_RS23820 (WP_102114905.1, 470 aa)
Not found in this genome: Hxk (COG5026), OxdD (COG2140), Pfk2 (COG4809), Fba (COG0191), Fba1 (COG3588), GpmI (COG0696), ApgM (COG3635)
